(1,4)-β-D-xylan degradation

Organism: Zea mays Oh43
Source: MaizeGDB_E2P2_Oh43 E2P2 pathway table (computationally predicted pathway/genome database)

Identifier: PWY-6717
Pathway class: Glycan Degradation; Xylan Degradation
Evidence in the reference record: computational

Summary (from the reference record of this pathway):
Xylan is found in the cell walls of plants and some green and red algae, and is the major constituent of hemicellulose. By far the more common type of xylan is a (1→4)-β-D-xylan, a linear polymer of β-D-xylopyranose residues linked by (1→4) glycosidic bonds. This polysaccharide backbone is often decorated by additional sugars, forming complex polymers such as arabinoxylan and glucuronoxylan. Arabinoxylans have been identified in wheat, rye, barley, oat, rice, sorghum, as well as in some other plants: pangola grass, bamboo shoots and rye grass. Glucuronoxylans and glucuronoarabinoxylans are located mainly in the secondary wall and function as an adhesive by forming covalent and non-covalent bonds with lignin, cellulose and other polymers essential to the integrity of the cell wall. Angiosperm (hardwood) glucuronoxylans also have a high rate of substitution (70–80%) by acetyl groups, at position 2 and/or 3 of the β-D-xylopyranosyl The degradation of cell wall is immensely important in industrial production as a supplement in animal feed, food and beverages, textiles, bleaching and production of biofuels. The main enzymes involved in xylan degradation are the xylanases. These enzymes are produced mainly by microorganisms that break down plant cell walls, but are also present in marine algae, protozoans, crustaceans, insects, snails and seeds of land plants [PMID 9118232]. The principle source of xylanases for the industry are filamentous fungi, since they secrete these enzymes into the medium and their xylanase levels are very high [PMID 15944805]. In recent years there has been a focus on xylanases from extremophiles that can withstand high temperatures and extreme pH found during industrial processes [PMID 21120468]. Due to the complex structure of xylan polymers, degradation requires a number of different types of enzymes working in tandem. These include endoxylanases (EC 3.2.1.8, endo-1,4-β-xylanase; EC 3.2.1.136, glucuronoarabinoxylan endo-1,4-β-xylanase), β-xylosidases (EC 3.2.1.156, oligosaccharide reducing-end xylanase; EC 3.2.1.37, xylan 1,4-β-xylosidase), ferulate esterases (EC 3.1.1.73), acetylxylan esterases (EC 3.1.1.72), α-glucuronidases (EC 3.2.1.139), arabinases (EC 3.2.1.99 and arabinofuranosidases (EC 3.2.1.55).

Steps:
1. a (1→4)-β-D-xylan + n H2O => n (1->4)-β-D-xylan oligosaccharide (EC 3.2.1.8; 3.2.1.8-RXN)
   enzyme: endo-1,4-beta-xylanase, encoded by Zm00039ab007990, Zm00039ab010780, Zm00039ab028030, Zm00039ab125960, Zm00039ab126060, Zm00039ab222350, Zm00039ab246960, Zm00039ab312510, Zm00039ab408860, Zm00039ab408870, Zm00039ab429670
2. a (1->4)-β-D-xylan oligosaccharide + n H2O => n β-D-xylopyranose (EC 3.2.1.37; 3.2.1.37-RXN)
   enzyme: xylan 1,4-beta-xylosidase, encoded by Zm00039ab075970, Zm00039ab100550, Zm00039ab107870, Zm00039ab116470, Zm00039ab126420, Zm00039ab166940, Zm00039ab203130, Zm00039ab203140, Zm00039ab260510, Zm00039ab320980, Zm00039ab334000, Zm00039ab347070, Zm00039ab396310, Zm00039ab441340

Genes (25): Zm00039ab007990, Zm00039ab010780, Zm00039ab028030, Zm00039ab125960, Zm00039ab126060, Zm00039ab222350, Zm00039ab246960, Zm00039ab312510, Zm00039ab408860, Zm00039ab408870, Zm00039ab429670, Zm00039ab075970, Zm00039ab100550, Zm00039ab107870, Zm00039ab116470, Zm00039ab126420, Zm00039ab166940, Zm00039ab203130, Zm00039ab203140, Zm00039ab260510, Zm00039ab320980, Zm00039ab334000, Zm00039ab347070, Zm00039ab396310, Zm00039ab441340
